Path2Models BMID000000141350: Butirosin and neomycin biosynthesis
Organism: Serratia sp. AS12
3 reactions and 6 genes.
The model assigns no subsystems; reactions are grouped by the KEGG pathway of their KEGG reaction, so a group may be only a fragment of its pathway. Arrows are two-way because the pipeline did not curate directions.

1. ATP:D-glucose 6-phosphotransferase, EC 2.7.1.1, 2.7.1.2
   H(+) + beta-D-glucose 6-phosphate(2-) + ADP <-> ATP + D-glucopyranose  (intracellular)
   Genes: SerAS12_3601

2. FMNH2:NADP+ oxidoreductase, EC 1.5.1.-, 1.5.1.29, 1.5.1.38, 1.5.1.39
   2 H(+) + flavin mononucleotide + NADPH <-> FMNH2 + NADP(+)  (intracellular)
   Genes: SerAS12_1711 or SerAS12_0215 or MetaCyc_GH4I_557_MONOMER or MetaCyc_GH4I_1764_MONOMER or MetaCyc_GH4I_5134_MONOMER

3. FMNH2:NAD+ oxidoreductase, EC 1.5.1.-, 1.5.1.29, 1.5.1.39, 1.5.1.41, 1.5.1.42
   2 H(+) + NADH(2-) + flavin mononucleotide <-> FMNH2 + NAD(+)  (intracellular)
   Genes: SerAS12_0215 or SerAS12_1711